Pathogenic Escherichia coli infection - Candidatus Moranella endobia PCIT
KEGG pathway men05130
Organism: Candidatus Moranella endobia PCIT (Prokaryotes > Bacteria > Enterobacteria > Moranella)
Derived from the reference map by orthology, which does not show that the pathway is active here.
Only part of this genome's gene assignments is listed here.
Class: Human Diseases > Infectious disease: bacterial

[Genes]
  gapA (MEPCIT_049): glyceraldehyde 3-phosphate dehydrogenase [K00134; EC 1.2.1.12]
